# Chlorocyclohexane and chlorobenzene degradation - Delftia tsuruhatensis
KEGG pathway dts00361
Organism: Delftia tsuruhatensis (Prokaryotes > Bacteria > Betaproteobacteria > Delftia)
Genes are placed on KEGG's reference pathway by orthology. The organism may not use every step.
Class: Metabolism > Xenobiotics biodegradation and metabolism

## Reactions
* Chloranil => Tetrachlorohydroquinone. Tetrachlorohydroquinone + NAD+ <=> Chloranil + NADH + H+ (R11585, EC 1.1.1.404). Catalysed by tetrachlorobenzoquinone reductase: BI380_19870.
* 1,3,4,6-Tetrachloro-1,4-cyclohexadiene => 2,4,5-Trichloro-2,5-cyclohexadiene-1-ol. 1,3,4,6-Tetrachloro-1,4-cyclohexadiene + H2O <=> 2,4,5-Trichloro-2,5-cyclohexadiene-1-ol + Hydrochloric acid (R05369, EC 3.8.1.5). Catalysed by haloalkane dehalogenase: BI380_31885.
* 2,4,5-Trichloro-2,5-cyclohexadiene-1-ol => 2,5-Dichloro-2,5-cyclohexadiene-1,4-diol. 2,4,5-Trichloro-2,5-cyclohexadiene-1-ol + H2O <=> 2,5-Dichloro-2,5-cyclohexadiene-1,4-diol + Hydrochloric acid (R05370, EC 3.8.1.5). Catalysed by haloalkane dehalogenase: BI380_31885.
* 2,5-Dichloro-carboxymethylenebut-2-en-4-olide => 2,5-Dichloro-4-oxohex-2-enedioate. 2,5-Dichloro-carboxymethylenebut-2-en-4-olide + H2O <=> 2,5-Dichloro-4-oxohex-2-enedioate (R06835, EC 3.1.1.45). Catalysed by carboxymethylenebutenolidase: BI380_28575, BI380_23810, BI380_15700.
* Chloroacetic acid => Glycolate. Chloroacetic acid + H2O <=> Glycolate + Hydrochloric acid (R05287, EC 3.8.1.2, 3.8.1.3). Catalysed by 2-haloacid dehalogenase: BI380_19850; haloacetate dehalogenase: BI380_07180.
* cis-2-Chloro-4-carboxymethylenebut-2-en-1,4-olide => 2-Chloromaleylacetate. cis-2-Chloro-4-carboxymethylenebut-2-en-1,4-olide + H2O <=> 2-Chloromaleylacetate (R05511, EC 3.1.1.45). Catalysed by carboxymethylenebutenolidase: BI380_28575, BI380_23810, BI380_15700.
* trans-4-Carboxymethylenebut-2-en-4-olide => 2-Maleylacetate. trans-4-Carboxymethylenebut-2-en-4-olide + H2O <=> 2-Maleylacetate (R06838, EC 3.1.1.45). Catalysed by carboxymethylenebutenolidase: BI380_28575, BI380_23810, BI380_15700.
* 4-Chlorocatechol => 3-Chloro-cis,cis-muconate. 4-Chlorocatechol + Oxygen <=> 3-Chloro-cis,cis-muconate (R04258, EC 1.13.11.1). Catalysed by catechol 1,2-dioxygenase: BI380_15315.
* cis-4-Carboxymethylenebut-2-en-4-olide => 2-Maleylacetate. cis-4-Carboxymethylenebut-2-en-4-olide + H2O <=> 2-Maleylacetate (R03893, EC 3.1.1.45). Catalysed by carboxymethylenebutenolidase: BI380_28575, BI380_23810, BI380_15700.
* 3-Chloro-cis,cis-muconate => Protoanemonin. 3-Chloro-cis,cis-muconate <=> Protoanemonin + Hydrochloric acid + CO2 (R05390, EC 5.5.1.1). Catalysed by muconate cycloisomerase: BI380_15300.
* Protoanemonin => cis-Acetylacrylate. Protoanemonin + H2O <=> cis-Acetylacrylate (R05510, EC 3.1.1.45). Catalysed by carboxymethylenebutenolidase: BI380_28575, BI380_23810, BI380_15700.
* beta-1,2,3,4,5,6-Hexachlorocyclohexane => beta-2,3,4,5,6-Pentachlorocyclohexanol. beta-1,2,3,4,5,6-Hexachlorocyclohexane + H2O <=> beta-2,3,4,5,6-Pentachlorocyclohexanol + Hydrochloric acid (R07669, EC 3.8.1.5). Catalysed by haloalkane dehalogenase: BI380_31885.
* beta-2,3,4,5,6-Pentachlorocyclohexanol => beta-2,3,5,6-Tetrachloro-1,4-cyclohexanediol. beta-2,3,4,5,6-Pentachlorocyclohexanol + H2O <=> beta-2,3,5,6-Tetrachloro-1,4-cyclohexanediol + Hydrochloric acid (R07670, EC 3.8.1.5). Catalysed by haloalkane dehalogenase: BI380_31885.
* Tetrachlorocatechol => Tetrachloro-cis,cis-muconate. Tetrachlorocatechol + Oxygen <=> Tetrachloro-cis,cis-muconate (R09134, EC 1.13.11.1). Catalysed by catechol 1,2-dioxygenase: BI380_15315.
* 2,3,5-Trichlorodienelactone => 2,3,5-Trichloromaleylacetate. 2,3,5-Trichlorodienelactone + H2O <=> 2,3,5-Trichloromaleylacetate (R09136, EC 3.1.1.45). Catalysed by carboxymethylenebutenolidase: BI380_28575, BI380_23810, BI380_15700.
